A KEGG organism pathway
Organism: Schaalia odontolytica (Prokaryotes > Bacteria > Actinomycetota > Schaalia)
Projected from a reference pathway through KEGG orthologs, so not all of it need apply to this organism.

[Reactions]
* L-Leucine <=> 4-Methyl-2-oxopentanoate. L-Leucine + 2-Oxoglutarate <=> 4-Methyl-2-oxopentanoate + L-Glutamate (R01090, EC 2.6.1.42). Catalysed by branched-chain amino acid aminotransferase: FBF35_03635.
* 4-Methyl-2-oxopentanoate + Thiamin diphosphate => 3-Methyl-1-hydroxybutyl-ThPP. 4-Methyl-2-oxopentanoate + Thiamin diphosphate <=> 3-Methyl-1-hydroxybutyl-ThPP + CO2 (R07601, EC 1.2.4.4). Catalysed by 2-oxoisovalerate dehydrogenase E1 component: FBF35_02265.
* 3-Methyl-1-hydroxybutyl-ThPP + Enzyme N6-(lipoyl)lysine <=> [Dihydrolipoyllysine-residue (2-methylpropanoyl)transferase] S-(3-methylbutanoyl)dihydrolipoyllysine + Thiamin diphosphate (R07602, EC 1.2.4.4). Catalysed by 2-oxoisovalerate dehydrogenase E1 component: FBF35_02265.
* Enzyme N6-(dihydrolipoyl)lysine => Enzyme N6-(lipoyl)lysine. Enzyme N6-(dihydrolipoyl)lysine + NAD+ <=> Enzyme N6-(lipoyl)lysine + NADH + H+ (R07618, EC 1.8.1.4). Catalysed by dihydrolipoyl dehydrogenase: lpdA (FBF35_02260), lpdA (FBF35_05065).
* Propanoyl-CoA => (S)-Methylmalonyl-CoA. ATP + Propanoyl-CoA + HCO3- <=> ADP + Orthophosphate + (S)-Methylmalonyl-CoA (R01859, EC 6.4.1.3). Catalysed by propionyl-CoA carboxylase beta subunit: FBF35_04420; acetyl-CoA/propionyl-CoA/long-chain acyl-CoA carboxylase, biotin carboxylase, biotin carboxyl carrier protein: FBF35_04425.
* 3-Methyl-2-oxobutanoic acid + Thiamin diphosphate => 2-Methyl-1-hydroxypropyl-ThPP. 3-Methyl-2-oxobutanoic acid + Thiamin diphosphate <=> 2-Methyl-1-hydroxypropyl-ThPP + CO2 (R07599, EC 1.2.4.4). Catalysed by 2-oxoisovalerate dehydrogenase E1 component: FBF35_02265.
* 2-Methyl-1-hydroxypropyl-ThPP + Enzyme N6-(lipoyl)lysine <=> [Dihydrolipoyllysine-residue (2-methylpropanoyl)transferase] S-(2-methylpropanoyl)dihydrolipoyllysine + Thiamin diphosphate (R07600, EC 1.2.4.4). Catalysed by 2-oxoisovalerate dehydrogenase E1 component: FBF35_02265.
* (S)-3-Methyl-2-oxopentanoic acid + Thiamin diphosphate => 2-Methyl-1-hydroxybutyl-ThPP. (S)-3-Methyl-2-oxopentanoic acid + Thiamin diphosphate <=> 2-Methyl-1-hydroxybutyl-ThPP + CO2 (R07603, EC 1.2.4.4). Catalysed by 2-oxoisovalerate dehydrogenase E1 component: FBF35_02265.
* Enzyme N6-(lipoyl)lysine + 2-Methyl-1-hydroxybutyl-ThPP => [Dihydrolipoyllysine-residue (2-methylpropanoyl)transferase] S-(2-methylbutanoyl)dihydrolipoyllysine + Thiamin diphosphate. 2-Methyl-1-hydroxybutyl-ThPP + Enzyme N6-(lipoyl)lysine <=> [Dihydrolipoyllysine-residue (2-methylpropanoyl)transferase] S-(2-methylbutanoyl)dihydrolipoyllysine + Thiamin diphosphate (R07604, EC 1.2.4.4). Catalysed by 2-oxoisovalerate dehydrogenase E1 component: FBF35_02265.
* L-Valine <=> 3-Methyl-2-oxobutanoic acid. L-Valine + 2-Oxoglutarate <=> 3-Methyl-2-oxobutanoic acid + L-Glutamate (R01214, EC 2.6.1.42). Catalysed by branched-chain amino acid aminotransferase: FBF35_03635.
* 2-Methyl-3-oxopropanoate => Propanoyl-CoA. 2-Methyl-3-oxopropanoate + CoA + NAD+ <=> Propanoyl-CoA + CO2 + NADH + H+ (R00922, EC 1.2.1.27). Catalysed by malonate-semialdehyde dehydrogenase (acetylating) / methylmalonate-semialdehyde dehydrogenase: FBF35_02920.
* L-Isoleucine <=> (S)-3-Methyl-2-oxopentanoic acid. L-Isoleucine + 2-Oxoglutarate <=> (S)-3-Methyl-2-oxopentanoic acid + L-Glutamate (R02199, EC 2.6.1.42). Catalysed by branched-chain amino acid aminotransferase: FBF35_03635.

This pathway is Valine, leucine and isoleucine degradation - Schaalia odontolytica.
KEGG pathway soo00280
Class: Metabolism > Amino acid metabolism
